A KEGG organism pathway
Organism: Bradyrhizobium oligotrophicum (Prokaryotes > Bacteria > Alphaproteobacteria > Bradyrhizobium)
Projected from a reference pathway through KEGG orthologs, so not all of it need apply to this organism.

[Reaction sequence 1]
1) UMP <=> UDP. ATP + UMP <=> ADP + UDP (R00158, EC 2.7.4.22). Catalysed by uridylate kinase: S58_34540.
2) UDP <=> UTP. ATP + UDP <=> ADP + UTP (R00156, EC 2.7.4.6). Catalysed by nucleoside-diphosphate kinase: S58_41580.
3) UTP => CTP. ATP + UTP + Ammonia <=> ADP + Orthophosphate + CTP (R00571, EC 6.3.4.2). Catalysed by CTP synthase: S58_35310. Alternatively: ATP + UTP + L-Glutamine + H2O <=> ADP + Orthophosphate + CTP + L-Glutamate (R00573, EC 6.3.4.2). Catalysed by CTP synthase: S58_35310.
4) CTP <=> CDP. ATP + CDP <=> ADP + CTP (R00570, EC 2.7.4.6). Catalysed by nucleoside-diphosphate kinase: S58_41580.

[Reaction sequence 2]
1) L-Glutamine => Carbamoyl phosphate. 2 ATP + L-Glutamine + HCO3- + H2O <=> 2 ADP + Orthophosphate + L-Glutamate + Carbamoyl phosphate (R00575, EC 6.3.5.5). Catalysed by carbamoyl-phosphate synthase large subunit: S58_13560; carbamoyl-phosphate synthase small subunit: S58_13650.
2) Carbamoyl phosphate => N-Carbamoyl-L-aspartate. Carbamoyl phosphate + L-Aspartate <=> Orthophosphate + N-Carbamoyl-L-aspartate (R01397, EC 2.1.3.2). Catalysed by aspartate carbamoyltransferase catalytic subunit: S58_32410.
3) N-Carbamoyl-L-aspartate <=> (S)-Dihydroorotate. (S)-Dihydroorotate + H2O <=> N-Carbamoyl-L-aspartate (R01993, EC 3.5.2.3). Catalysed by dihydroorotase: S58_32400, S58_43480, S58_53950, S58_54820.
4) (S)-Dihydroorotate <=> Orotate. (S)-Dihydroorotate + Quinone <=> Orotate + Hydroquinone (R01868, EC 1.3.5.2). Catalysed by dihydroorotate dehydrogenase: S58_07090.
5) Orotate + 5-Phospho-alpha-D-ribose 1-diphosphate <=> Orotidine 5'-phosphate. Orotidine 5'-phosphate + Diphosphate <=> Orotate + 5-Phospho-alpha-D-ribose 1-diphosphate (R01870, EC 2.4.2.10). Catalysed by orotate phosphoribosyltransferase: S58_68710.
6) Orotidine 5'-phosphate => UMP. Orotidine 5'-phosphate <=> UMP + CO2 (R00965, EC 4.1.1.23). Catalysed by orotidine-5'-phosphate decarboxylase: S58_01750.

[Reaction sequence 3]
1) UDP => dUDP. dUDP + Thioredoxin disulfide + H2O <=> Thioredoxin + UDP (R02018, EC 1.17.4.1). Catalysed by ribonucleoside-diphosphate reductase alpha chain: S58_36340.
2) dUDP <=> dUTP. ATP + dUDP <=> ADP + dUTP (R02331, EC 2.7.4.6). Catalysed by nucleoside-diphosphate kinase: S58_41580.
3) dUTP => dUMP. dUTP + H2O <=> dUMP + Diphosphate (R02100, EC 3.6.1.23). Catalysed by dUTP diphosphatase: S58_00850.
4) dUMP => dTMP. dUMP + 5,10-Methylenetetrahydrofolate <=> Dihydrofolate + dTMP (R02101, EC 2.1.1.45). Catalysed by thymidylate synthase: S58_20270.
5) dTMP => dTDP. ATP + dTMP <=> ADP + dTDP (R02094, EC 2.7.4.9). Catalysed by dTMP kinase: S58_38720.
6) dTDP <=> dTTP. ATP + dTDP <=> ADP + dTTP (R02093, EC 2.7.4.6). Catalysed by nucleoside-diphosphate kinase: S58_41580.

[Reaction sequence 4 (genes listed for only part of it)]
1) Uracil <=> 5,6-Dihydrouracil. Reaction R00978 or R00977. No gene is listed for this step.
2) 5,6-Dihydrouracil <=> 3-Ureidopropionate. 5,6-Dihydrouracil + H2O <=> 3-Ureidopropionate (R02269, EC 3.5.2.2). Catalysed by dihydropyrimidinase: S58_17220, S58_57510.
3) 3-Ureidopropionate => beta-Alanine. 3-Ureidopropionate + H2O <=> beta-Alanine + CO2 + Ammonia (R00905, EC 3.5.1.6). Catalysed by beta-ureidopropionase / N-carbamoyl-L-amino-acid hydrolase: S58_50760, S58_66130.
4) New starting compound: Thymine <=> (R)-5,6-Dihydrothymine. Reaction R01415 or R11026. No gene is listed for this step.
5) (R)-5,6-Dihydrothymine <=> (R)-3-Ureidoisobutyrate. (R)-5,6-Dihydrothymine + H2O <=> (R)-3-Ureidoisobutyrate (R03055, EC 3.5.2.2). Catalysed by dihydropyrimidinase: S58_17220, S58_57510.
6) (R)-3-Ureidoisobutyrate => (R)-3-Amino-2-methylpropanoate. (R)-3-Ureidoisobutyrate + H2O <=> (R)-3-Amino-2-methylpropanoate + CO2 + Ammonia (R04666, EC 3.5.1.6). Catalysed by beta-ureidopropionase / N-carbamoyl-L-amino-acid hydrolase: S58_50760, S58_66130.

[Reaction sequence 5]
1) ADP => dADP. dADP + Thioredoxin disulfide + H2O <=> Thioredoxin + ADP (R02017, EC 1.17.4.1). Catalysed by ribonucleoside-diphosphate reductase alpha chain: S58_36340.
2) dADP => dATP. ATP + dADP <=> ADP + dATP (R01137, EC 2.7.4.6). Catalysed by nucleoside-diphosphate kinase: S58_41580.
3) New starting compound: GDP => dGDP. dGDP + Thioredoxin disulfide + H2O <=> GDP + Thioredoxin (R02019, EC 1.17.4.1). Catalysed by ribonucleoside-diphosphate reductase alpha chain: S58_36340.
4) dGDP => dGTP. ATP + dGDP <=> ADP + dGTP (R01857, EC 2.7.4.6). Catalysed by nucleoside-diphosphate kinase: S58_41580.
5) New starting compound: CDP => dCDP. dCDP + Thioredoxin disulfide + H2O <=> Thioredoxin + CDP (R02024, EC 1.17.4.1). Catalysed by ribonucleoside-diphosphate reductase alpha chain: S58_36340.
6) dCDP <=> dCTP. ATP + dCDP <=> ADP + dCTP (R02326, EC 2.7.4.6). Catalysed by nucleoside-diphosphate kinase: S58_41580.
7) New starting compound: UDP => dUDP. Reaction R02018 (S58_36340), as in step 1 of reaction sequence 3.
8) dUDP <=> dUTP. Reaction R02331 (S58_41580), as in step 2 of reaction sequence 3.

[Further reactions]
  (Z)-3-Ureidoacrylate peracid => (Z)-3-Peroxyaminoacrylate. (Z)-3-Ureidoacrylate peracid + H2O <=> (Z)-3-Peroxyaminoacrylate + Carbamate (R09947, EC 3.5.1.110). Catalysed by ureidoacrylate peracid hydrolase: S58_22050.
  Uracil => UMP. UMP + Diphosphate <=> Uracil + 5-Phospho-alpha-D-ribose 1-diphosphate (R00966, EC 2.4.2.9). Catalysed by uracil phosphoribosyltransferase: S58_36760, S58_57570.
  UMP => Uridine. UMP + H2O <=> Uridine + Orthophosphate (R00963, EC 3.1.3.5). Catalysed by 5'-nucleotidase: S58_53620; 5'/3'-nucleotidase: S58_35990.
  dUMP => dUDP. ATP + dUMP <=> ADP + dUDP (R02098, EC 2.7.4.9). Catalysed by dTMP kinase: S58_38720.
  dUMP => Deoxyuridine. dUMP + H2O <=> Deoxyuridine + Orthophosphate (R02102, EC 3.1.3.5, 3.1.3.89). Catalysed by 5'-nucleotidase: S58_53620; 5'/3'-nucleotidase: S58_35990; 5'-nucleotidase: S58_54850.
  Deoxyuridine <=> Uracil. Deoxyuridine + Orthophosphate <=> Uracil + 2-Deoxy-D-ribose 1-phosphate (R02484, EC 2.4.2.4). Catalysed by thymidine phosphorylase: S58_48960.
  dTMP => Thymidine. dTMP + H2O <=> Thymidine + Orthophosphate (R01569, EC 3.1.3.5, 3.1.3.89). Catalysed by 5'-nucleotidase: S58_53620; 5'/3'-nucleotidase: S58_35990; 5'-nucleotidase: S58_54850.
  Thymidine <=> Thymine + 2-Deoxy-D-ribose 1-phosphate. Thymidine + Orthophosphate <=> Thymine + 2-Deoxy-D-ribose 1-phosphate (R01570, EC 2.4.2.4). Catalysed by thymidine phosphorylase: S58_48960.
  dTTP => dTMP. dTTP + H2O <=> dTMP + Diphosphate (R11323, EC 3.6.1.9, 3.6.1.-). Catalysed by nucleoside triphosphate diphosphatase: S58_38990; nucleoside triphosphate pyrophosphatase: S58_02120, S58_08200.
  Ureidoacrylate => Aminoacrylate + Carbamate. Ureidoacrylate + H2O <=> Aminoacrylate + Carbamate (R09980, EC 3.5.1.110). Catalysed by ureidoacrylate peracid hydrolase: S58_22050.
  UTP => UMP. UTP + H2O <=> UMP + Diphosphate (R00662, EC 3.6.1.9, 3.6.1.-). Catalysed by nucleoside triphosphate diphosphatase: S58_38990; nucleoside triphosphate pyrophosphatase: S58_02120, S58_08200.
  CTP => CMP. CTP + H2O <=> CMP + Diphosphate (R00515, EC 3.6.1.9, 3.6.1.-). Catalysed by nucleoside triphosphate diphosphatase: S58_38990; nucleoside triphosphate pyrophosphatase: S58_02120, S58_08200.
  Cytosine => Uracil. Cytosine + H2O <=> Uracil + Ammonia (R00974, EC 3.5.4.1). Catalysed by cytosine/creatinine deaminase: S58_57540.
  CMP => Cytidine. CMP + H2O <=> Cytidine + Orthophosphate (R00511, EC 3.1.3.5). Catalysed by 5'-nucleotidase: S58_53620; 5'/3'-nucleotidase: S58_35990.
  CMP <=> CDP. ATP + CMP <=> ADP + CDP (R00512, EC 2.7.4.25). Catalysed by CMP/dCMP kinase: S58_01040.
  dCMP => Deoxycytidine. dCMP + H2O <=> Deoxycytidine + Orthophosphate (R01664, EC 3.1.3.5, 3.1.3.89). Catalysed by 5'-nucleotidase: S58_53620; 5'/3'-nucleotidase: S58_35990; 5'-nucleotidase: S58_54850.
  dCMP <=> dCDP. ATP + dCMP <=> ADP + dCDP (R01665, EC 2.7.4.25). Catalysed by CMP/dCMP kinase: S58_01040.
  2'-Deoxy-5-hydroxymethylcytidine-5'-diphosphate => 2'-Deoxy-5-hydroxymethylcytidine-5'-triphosphate. 2'-Deoxy-5-hydroxymethylcytidine-5'-diphosphate + ATP <=> 2'-Deoxy-5-hydroxymethylcytidine-5'-triphosphate + ADP (R00139, EC 2.7.4.6). Catalysed by nucleoside-diphosphate kinase: S58_41580.
  Deoxycytidine => Deoxyuridine. Deoxycytidine + H2O <=> Deoxyuridine + Ammonia (R02485, EC 3.5.4.5). Catalysed by cytidine deaminase: S58_12510.
  dCTP => dUTP. dCTP + H2O <=> dUTP + Ammonia (R02325, EC 3.5.4.13). Catalysed by dCTP deaminase: S58_06900.
  Cytidine => Uridine. Cytidine + H2O <=> Uridine + Ammonia (R01878, EC 3.5.4.5). Catalysed by cytidine deaminase: S58_12510.
  5-Methylcytosine => Thymine. 5-Methylcytosine + H2O <=> Thymine + Ammonia (R01411, EC 3.5.4.1). Catalysed by cytosine/creatinine deaminase: S58_57540.
  2',3'-Cyclic UMP => 3'-UMP. 2',3'-Cyclic UMP + H2O <=> 3'-UMP (R03538, EC 3.1.4.16). Catalysed by 2',3'-cyclic-nucleotide 2'-phosphodiesterase: S58_12450.
  3'-UMP => Uridine. 3'-UMP + H2O <=> Uridine + Orthophosphate (R01877, EC 3.1.3.6). Catalysed by 5'/3'-nucleotidase: S58_35990.
  2',3'-Cyclic CMP => 3'-CMP. 2',3'-Cyclic CMP + H2O <=> 3'-CMP (R03929, EC 3.1.4.16). Catalysed by 2',3'-cyclic-nucleotide 2'-phosphodiesterase: S58_12450.
  3'-CMP => Cytidine. 3'-CMP + H2O <=> Cytidine + Orthophosphate (R02370, EC 3.1.3.6). Catalysed by 5'/3'-nucleotidase: S58_35990.

[Compounds on the reference map, across all species]
UDP; DNA; RNA; CMP; CTP; L-Glutamine; UTP; Urea; beta-Alanine; UMP; Uracil; CDP; 5-Phospho-alpha-D-ribose 1-diphosphate; Carbamoyl phosphate; Thymine; Thymidine; 3-Oxopropanoate; dCMP; Orotate; Uridine; (S)-Dihydroorotate; dTDP; dTMP; dUMP; Cytosine; Malonate; 5,6-Dihydrouracil; N-Carbamoyl-L-aspartate; dCTP; dTTP; dUTP; Cytidine; Deoxyuridine; 2-Deoxy-D-ribose 1-phosphate; dCDP; Barbiturate; Deoxycytidine; 3',5'-Cyclic CMP; 3-Hydroxypropanoate; Orotidine 5'-phosphate; Pseudouridine 5'-phosphate; (R)-3-Amino-2-methylpropanoate; dUDP; 3'-UMP; Carbamate; Pseudouridine; Methylmalonate; 2',3'-Cyclic CMP; 2',3'-Cyclic UMP; 5-Methylcytosine; 3-Ureidopropionate; 5-Hydroxymethyldeoxycytidylate; 5-Methylbarbiturate; 3'-CMP; P1,P4-Bis(5'-uridyl) tetraphosphate; 2'-Deoxy-5-hydroxymethylcytidine-5'-diphosphate; 2'-Deoxy-5-hydroxymethylcytidine-5'-triphosphate; 3-Oxo-3-ureidopropanoate; (Z)-3-Ureidoacrylate peracid; (Z)-3-Peroxyaminoacrylate; Aminoacrylate; Ureidoacrylate; 3-Oxo-3-ureidoisobutyrate; (R)-5,6-Dihydrothymine; (R)-3-Ureidoisobutyrate; 3',5'-Cyclic UMP

This pathway is Pyrimidine metabolism - Bradyrhizobium oligotrophicum.
KEGG pathway aol00240
Class: Metabolism > Nucleotide metabolism

[Modules complete in this genome]
  Pyrimidine ribonucleotide biosynthesis, UMP => UDP/UTP,CDP/CTP (M00052)

[Related pathways]
  Pentose phosphate pathway; Arginine biosynthesis; Alanine, aspartate and glutamate metabolism; Valine, leucine and isoleucine degradation; beta-Alanine metabolism
